# Terpenoid backbone biosynthesis - Ehrlichia sennetsu
KEGG pathway nse00900
Organism: Ehrlichia sennetsu (Prokaryotes > Bacteria > Alphaproteobacteria > Ehrlichia)
The steps and any description are KEGG's general ones. This genome's genes are matched to them by orthology.
Class: Metabolism > Metabolism of terpenoids and polyketides

Terpenoids, also known as isoprenoids, are a large class of natural products consisting of isoprene (C5) units. There are two biosynthetic pathways, the mevalonate pathway and the non-mevalonate pathway or the MEP/DOXP pathway, for the terpenoid building blocks: isopentenyl diphosphate (IPP) and dimethylallyl diphosphate (DMAPP). The action of prenyltransferases then generates higher-order building blocks: geranyl diphosphate (GPP), farsenyl diphosphate (FPP), and geranylgeranyl diphosphate (GGPP), which are the precursors of monoterpenoids (C10), sesquiterpenoids (C15), and diterpenoids (C20), respectively. Condensation of these building blocks gives rise to the precursors of sterols (C30) and carotenoids (C40). The MEP/DOXP pathway is absent in higher animals and fungi, but in green plants the MEP/DOXP and mevalonate pathways co-exist in separate cellular compartments. The MEP/DOXP pathway, operating in the plastids, is responsible for the formation of essential oil monoterpenes and linalyl acetate, some sesquiterpenes, diterpenes, and carotenoids and phytol. The mevalonate pathway, operating in the cytosol, gives rise to triterpenes, sterols, and most sesquiterpenes.

C5 isoprenoid biosynthesis, non-mevalonate pathway (module M00096, partly present)
(1) D-Glyceraldehyde 3-phosphate + Pyruvate <=> 1-Deoxy-D-xylulose 5-phosphate. Reaction R05636. No gene is listed for this step.
(2) 1-Deoxy-D-xylulose 5-phosphate => 2-C-Methyl-D-erythritol 4-phosphate. 2-C-Methyl-D-erythritol 4-phosphate + NADP+ <=> 1-Deoxy-D-xylulose 5-phosphate + NADPH + H+ (R05688, EC 1.1.1.267). Catalysed by 1-deoxy-D-xylulose-5-phosphate reductoisomerase: dxr (NSE_0443).
(3) 2-C-Methyl-D-erythritol 4-phosphate => 4-(Cytidine 5'-diphospho)-2-C-methyl-D-erythritol. 2-C-Methyl-D-erythritol 4-phosphate + CTP <=> 4-(Cytidine 5'-diphospho)-2-C-methyl-D-erythritol + Diphosphate (R05633, EC 2.7.7.60). Catalysed by 2-C-methyl-D-erythritol 4-phosphate cytidylyltransferase: NSE_0178.
(4) 4-(Cytidine 5'-diphospho)-2-C-methyl-D-erythritol => 2-Phospho-4-(cytidine 5'-diphospho)-2-C-methyl-D-erythritol. 4-(Cytidine 5'-diphospho)-2-C-methyl-D-erythritol + ATP <=> 2-Phospho-4-(cytidine 5'-diphospho)-2-C-methyl-D-erythritol + ADP (R05634, EC 2.7.1.148). Catalysed by 4-diphosphocytidyl-2-C-methyl-D-erythritol kinase: NSE_0720.
(5) 2-Phospho-4-(cytidine 5'-diphospho)-2-C-methyl-D-erythritol => 2-C-Methyl-D-erythritol 2,4-cyclodiphosphate. 2-Phospho-4-(cytidine 5'-diphospho)-2-C-methyl-D-erythritol <=> 2-C-Methyl-D-erythritol 2,4-cyclodiphosphate + CMP (R05637, EC 4.6.1.12). Catalysed by 2-C-methyl-D-erythritol 2,4-cyclodiphosphate synthase: ispF (NSE_0134).
(6) 2-C-Methyl-D-erythritol 2,4-cyclodiphosphate => 1-Hydroxy-2-methyl-2-butenyl 4-diphosphate. 2-C-Methyl-D-erythritol 2,4-cyclodiphosphate + 2 Reduced ferredoxin <=> 1-Hydroxy-2-methyl-2-butenyl 4-diphosphate + H2O + 2 Oxidized ferredoxin (R08689, EC 1.17.7.1). Catalysed by (E)-4-hydroxy-3-methylbut-2-enyl-diphosphate synthase: ispG (NSE_0799). Alternatively: 1-Hydroxy-2-methyl-2-butenyl 4-diphosphate + H2O + Oxidized flavodoxin <=> 2-C-Methyl-D-erythritol 2,4-cyclodiphosphate + Reduced flavodoxin (R10859, EC 1.17.7.3). Catalysed by (E)-4-hydroxy-3-methylbut-2-enyl-diphosphate synthase: ispG.
(7) 1-Hydroxy-2-methyl-2-butenyl 4-diphosphate => Isopentenyl diphosphate. 1-Hydroxy-2-methyl-2-butenyl 4-diphosphate + 2 Reduced ferredoxin + 2 H+ <=> Isopentenyl diphosphate + 2 Oxidized ferredoxin + H2O (R05884, EC 1.17.7.4). Catalysed by 4-hydroxy-3-methylbut-2-en-1-yl diphosphate reductase: ispH (NSE_0438).
(8) Isopentenyl diphosphate <=> Dimethylallyl diphosphate. Reaction R01123. No gene is listed for this step.

C10-C20 isoprenoid biosynthesis, bacteria (module M00364, partly present)
(1) Dimethylallyl diphosphate + Isopentenyl diphosphate => Geranyl diphosphate. Dimethylallyl diphosphate + Isopentenyl diphosphate <=> Diphosphate + Geranyl diphosphate (R01658, EC 2.5.1.1). Catalysed by farnesyl diphosphate synthase: NSE_0694.
(2) Geranyl diphosphate + Isopentenyl diphosphate => trans,trans-Farnesyl diphosphate. Geranyl diphosphate + Isopentenyl diphosphate <=> Diphosphate + trans,trans-Farnesyl diphosphate (R02003, EC 2.5.1.10). Catalysed by farnesyl diphosphate synthase: NSE_0694.
(3) trans,trans-Farnesyl diphosphate + Isopentenyl diphosphate => Geranylgeranyl diphosphate. Reaction R02061. No gene is listed for this step.

Further reactions
  1-Hydroxy-2-methyl-2-butenyl 4-diphosphate => Dimethylallyl diphosphate. Dimethylallyl diphosphate + 2 Oxidized ferredoxin + H2O <=> 1-Hydroxy-2-methyl-2-butenyl 4-diphosphate + 2 Reduced ferredoxin + 2 H+ (R08210, EC 1.17.7.4). Catalysed by 4-hydroxy-3-methylbut-2-en-1-yl diphosphate reductase: ispH.
  trans,trans-Farnesyl diphosphate => di-trans,poly-cis-Undecaprenyl diphosphate. trans,trans-Farnesyl diphosphate + 8 Isopentenyl diphosphate <=> di-trans,poly-cis-Undecaprenyl diphosphate + 8 Diphosphate (R06447, EC 2.5.1.31). Catalysed by undecaprenyl diphosphate synthase: uppS (NSE_0944).
  trans,trans-Farnesyl diphosphate => all-trans-Octaprenyl diphosphate. trans,trans-Farnesyl diphosphate + 5 Isopentenyl diphosphate <=> all-trans-Octaprenyl diphosphate + 5 Diphosphate (R09248, EC 2.5.1.90). Catalysed by octaprenyl-diphosphate synthase: NSE_0238.
